Organism: Nitrococcus mobilis Nb-231. Proteins placed by automatic annotation (unreviewed entries).

Sub-pathway: prephenate from chorismate
Step 1 of 1: chorismate mutase (EC 5.4.99.5); prephenate dehydratase (EC 4.2.1.51). Genes: NB231_16248 (A4BM50)
  chorismate = prephenate [RHEA:13897]
  prephenate + H(+) = 3-phenylpyruvate + CO2 + H2O [RHEA:21648]

Pathway: prephenate biosynthesis (metabolic intermediate biosynthesis) in Nitrococcus mobilis Nb-231.
